# Carbohydrate metabolism > trehalose metabolism

Organism: Beta vulgaris subsp. vulgaris
Source: MapMan bin assignment (MapMan store resource 534)

Carbohydrate metabolism > trehalose metabolism > trehalose-6-phosphate synthase (1):
- bv4_084880_azij

Carbohydrate metabolism > trehalose metabolism > trehalose-6-phosphate phosphatase (6):
bv3_067590_npqs, bv3_052380_jmtt, bv5_097910_ocer, bv6_135330_ctua, bv1_009450_urui, bv1_003280_tjda

Carbohydrate metabolism > trehalose metabolism > trehalase (1):
- bv5_103540_koxe

Identifier: 3.3
Parent bin: Carbohydrate metabolism
Child terms with annotated genes: Carbohydrate metabolism > trehalose metabolism > trehalose-6-phosphate synthase (1); Carbohydrate metabolism > trehalose metabolism > trehalose-6-phosphate phosphatase (6); Carbohydrate metabolism > trehalose metabolism > trehalase (1)
